Carbon fixation pathways in prokaryotes - Methanoculleus receptaculi
KEGG pathway mrc00720
Organism: Methanoculleus receptaculi (Prokaryotes > Archaea > Methanobacteriota > Methanoculleus)
Genes are placed on KEGG's reference pathway by orthology. The organism may not use every step.
Class: Metabolism > Energy metabolism

Carbon fixation is an important pathway for autotrophs living in various environments. Plants and cyanobacteria fix CO2 as organic compounds using solar energy mainly by the reductive pentose phosphate cycle (also called Calvin cycle, Calvin-Benson cycle, or Calvin-Benson-Bassham cycle). There are, at least, five additional carbon fixation pathways known to exist in autotrophic bacteria and archaea, which differ in reducing compounds, energy source, and oxygen sensitivity of enzymes. (i) The reductive citric acid cycle (Arnon-Buchanan cycle) is found in microaerophiles and anaerobes, such as green sulfur bacteria. In one complete turn of this cycle, four molecules of CO2 are fixed by the enzymes that are sensitive to oxygen, resulting in the production of one molecule of oxaloacetate, which is itself an intermediate of the cycle. (ii) The reductive acetyl-CoA pathway (Wood-Ljungdahl pathway) is found in strictly anaerobic bacteria and archaea (Proteobacteria, Planctomycetes, Spirochaetes, and Euryarchaeota), some of which are methane-forming. A bifunctional enzyme, carbon monoxide dehydrogenase/acetyl-CoA synthase, catalyzes the reactions from CO2 to CO and from CO2 to a methyl group, and then to generate acetyl-CoA. (iii) The 3-hydroxypropionate bicycle is found in some green non-sulphur bacteria of the family Chloroflexaceae. In one complete turn of this bicycle, three molecules of bicarbonate are converted into one molecule of pyruvate. In addition, this bicycle provides the secondary benefit of useful intermediates for biosynthesis: acetyl-CoA, glyoxylate, and succinyl-CoA. (iv) The hydroxypropionate-hydroxybutyrate cycle is found in aerobic Crenarchaeota, Acidianus, Metallosphaera, and Sulfolobales. Some of the intermediates and the carboxylation reactions are the same as in the 3-hydroxypropionate bicycle. One complete turn of this cycle generates two molecules of acetyl-CoA, one of which is reutilized in the the cycle and the other is removed for cell material biosynthesis. (v) The dicarboxylate-hydroxybutyrate cycle was named after its intermediates: succinate (a kind of dicarboxylate) and hydroxybutyrate. This cycle has been found only in Ignicoccus hospitals, a strictly anaerobic hyperthermophilic archaea. Recent genome study suggests that this cycle may exist in Desulfurococcales (to which Ignicoccus belongs) and Thermoproteales (a taxon close to the origin of archaea). The first half of the cycle, from acetyl-CoA to succinate-CoA, corresponds to the reductive citric acid cycle and the latter half of the cycle, from succinate-CoA to two molecules of acetyl-CoA, corresponds to the hydroxypropionate-hydroxybutyrate cycle.

Incomplete reductive citrate cycle, acetyl-CoA => oxoglutarate (module M00620, complete in this genome)
1. Acetyl-CoA => Pyruvate. 2 Reduced ferredoxin + Acetyl-CoA + CO2 + 2 H+ <=> 2 Oxidized ferredoxin + Pyruvate + CoA (R01196, EC 1.2.7.1, 1.2.7.11). Catalysed by pyruvate ferredoxin oxidoreductase alpha subunit: R6Y96_01400, R6Y96_09380; pyruvate ferredoxin oxidoreductase beta subunit: R6Y96_01395, R6Y96_09385; pyruvate ferredoxin oxidoreductase delta subunit: R6Y96_01410, R6Y96_09375; pyruvate ferredoxin oxidoreductase gamma subunit: R6Y96_01405, R6Y96_09370; 2-oxoglutarate/2-oxoacid ferredoxin oxidoreductase subunit alpha: R6Y96_00485, R6Y96_04700; 2-oxoglutarate/2-oxoacid ferredoxin oxidoreductase subunit beta: R6Y96_00490, R6Y96_04705.
2. Pyruvate => Oxaloacetate. ATP + Pyruvate + HCO3- <=> ADP + Orthophosphate + Oxaloacetate (R00344, EC 6.4.1.1). Catalysed by pyruvate carboxylase subunit A: R6Y96_06070; pyruvate carboxylase subunit B: oadA (R6Y96_06075).
3. Oxaloacetate => (S)-Malate. (S)-Malate + NAD+ <=> Oxaloacetate + NADH + H+ (R00342, EC 1.1.1.37). Catalysed by malate dehydrogenase: R6Y96_01755, R6Y96_05845.
4. (S)-Malate <=> Fumarate. (S)-Malate <=> Fumarate + H2O (R01082, EC 4.2.1.2). Catalysed by fumarate hydratase subunit alpha: R6Y96_04685; fumarate hydratase subunit beta: R6Y96_04690.
5. Fumarate <=> Succinate. Fumarate + Coenzyme M + Coenzyme B <=> Succinate + Coenzyme M 7-mercaptoheptanoylthreonine-phosphate heterodisulfide (R10660, EC 1.3.4.1). Catalysed by fumarate reductase (CoM/CoB) subunit A: tfrA (R6Y96_01290); fumarate reductase (CoM/CoB) subunit B: tfrB (R6Y96_01295).
6. Succinate => Succinyl-CoA. ATP + Succinate + CoA <=> ADP + Orthophosphate + Succinyl-CoA (R00405, EC 6.2.1.5). Catalysed by succinyl-CoA synthetase alpha subunit: sucD (R6Y96_04720); succinyl-CoA synthetase beta subunit: R6Y96_04715.
7. Succinyl-CoA => 2-Oxoglutarate. 2 Reduced ferredoxin + Succinyl-CoA + CO2 + 2 H+ <=> 2 Oxidized ferredoxin + 2-Oxoglutarate + CoA (R01197, EC 1.2.7.11, 1.2.7.3). Catalysed by 2-oxoglutarate/2-oxoacid ferredoxin oxidoreductase subunit alpha: R6Y96_00485, R6Y96_04700; 2-oxoglutarate/2-oxoacid ferredoxin oxidoreductase subunit beta: R6Y96_00490, R6Y96_04705; 2-oxoglutarate ferredoxin oxidoreductase subunit delta: R6Y96_04695; 2-oxoglutarate ferredoxin oxidoreductase subunit gamma: R6Y96_04710.

Reductive citrate cycle (Arnon-Buchanan cycle) (module M00173, partly present)
1. Acetyl-CoA => Pyruvate. Reaction R01196 (R6Y96_01400, R6Y96_09380, R6Y96_01395, R6Y96_09385, R6Y96_01410, R6Y96_09375, R6Y96_01405, R6Y96_09370, R6Y96_00485, R6Y96_04700, R6Y96_00490, R6Y96_04705), as in step 1 of module M00620.
2. Pyruvate => Phosphoenolpyruvate. ATP + Pyruvate + H2O <=> AMP + Phosphoenolpyruvate + Orthophosphate (R00199, EC 2.7.9.2). Catalysed by pyruvate, water dikinase: ppsA (R6Y96_08925).
3. Phosphoenolpyruvate => Oxaloacetate. Orthophosphate + Oxaloacetate <=> H2O + Phosphoenolpyruvate + CO2 (R00345, EC 4.1.1.31). Catalysed by phosphoenolpyruvate carboxylase: ppcA (R6Y96_03505).
- Alternative to steps 2-3: Pyruvate => Oxaloacetate. Reaction R00344 (R6Y96_06070, oadA), as in step 2 of module M00620.
4. Oxaloacetate => (S)-Malate. Reaction R00342 (R6Y96_01755, R6Y96_05845), as in step 3 of module M00620.
5. (S)-Malate <=> Fumarate. Reaction R01082 (R6Y96_04685, R6Y96_04690), as in step 4 of module M00620.
6. Fumarate <=> Succinate. Reaction R02164 or R00402. No gene is listed for this step.
7. Succinate => Succinyl-CoA. Reaction R00405 (sucD, R6Y96_04715), as in step 6 of module M00620.
8. Succinyl-CoA => 2-Oxoglutarate. Reaction R01197 (R6Y96_00485, R6Y96_04700, R6Y96_00490, R6Y96_04705, R6Y96_04695, R6Y96_04710), as in step 7 of module M00620.
9. 2-Oxoglutarate => Isocitrate. Reaction R00267. No gene is listed for this step.
10. Isocitrate => cis-Aconitate. Reaction R01900. No gene is listed for this step.
11. cis-Aconitate => Citrate. Reaction R01325. No gene is listed for this step.
12. Citrate => (3S)-Citryl-CoA. Reaction R01322. No gene is listed for this step.
13. (3S)-Citryl-CoA => Oxaloacetate + Acetyl-CoA. Reaction R00354. No gene is listed for this step.

Further reactions
- Acetoacetyl-CoA => Acetyl-CoA. 2 Acetyl-CoA <=> CoA + Acetoacetyl-CoA (R00238, EC 2.3.1.9). Catalysed by acetyl-CoA C-acetyltransferase: R6Y96_01560.
- 10-Formyltetrahydrofolate => 5,10-Methenyltetrahydrofolate. 5,10-Methenyltetrahydrofolate + H2O <=> 10-Formyltetrahydrofolate + H+ (R01655, EC 3.5.4.9). Catalysed by methylenetetrahydrofolate dehydrogenase (NADP+) / methenyltetrahydrofolate cyclohydrolase: folD (R6Y96_08850).
- 5,10-Methenyltetrahydrofolate => 5,10-Methylenetetrahydrofolate. 5,10-Methylenetetrahydrofolate + NADP+ <=> 5,10-Methenyltetrahydrofolate + NADPH (R01220, EC 1.5.1.5). Catalysed by methylenetetrahydrofolate dehydrogenase (NADP+) / methenyltetrahydrofolate cyclohydrolase: folD.
- CO + 5-Methyltetrahydrofolate => Acetyl-CoA + Tetrahydrofolate. Tetrahydrofolate + Acetyl-CoA <=> 5-Methyltetrahydrofolate + CoA + CO (R10243, EC 2.3.1.169). Catalysed by acetyl-CoA decarbonylase/synthase, CODH/ACS complex subunit delta: R6Y96_05885; acetyl-CoA decarbonylase/synthase, CODH/ACS complex subunit gamma: acsC (R6Y96_05890); acetyl-CoA synthase: acsB (R6Y96_05880).
- Acetate => Acetyl-CoA. ATP + Acetate + CoA <=> AMP + Diphosphate + Acetyl-CoA (R00235, EC 6.2.1.1). Catalysed by acetyl-CoA synthetase: acs (R6Y96_05760), R6Y96_07845, R6Y96_08320.

Compounds on the reference map, across all species
CO2; Pyruvate; Acetyl-CoA; 2-Oxoglutarate; Acetate; Oxaloacetate; Succinate; Glyoxylate; Formate; Phosphoenolpyruvate; Malonyl-CoA; Succinyl-CoA; Propanoyl-CoA; Tetrahydrofolate; Fumarate; 5,10-Methylenetetrahydrofolate; (S)-Malate; Citrate; 3-Oxopropanoate; Acetyl phosphate; Succinate semialdehyde; 10-Formyltetrahydrofolate; CO; HCO3-; Isocitrate; Acetoacetyl-CoA; cis-Aconitate; 5-Methyltetrahydrofolate; 5,10-Methenyltetrahydrofolate; (3S)-Citryl-CoA; (S)-Methylmalonyl-CoA; Crotonoyl-CoA; Propenoyl-CoA; 4-Hydroxybutanoic acid; (3S)-Citramalyl-CoA; 3-Hydroxypropanoate; (S)-3-Hydroxybutanoyl-CoA; (R)-Methylmalonyl-CoA; L-Malyl-CoA; 3-Hydroxypropionyl-CoA; L-erythro-3-Methylmalyl-CoA; 2-Methylfumaryl-CoA; 4-Hydroxybutyryl-CoA; 3-Methylfumaryl-CoA

Modules complete in this genome
- Incomplete reductive citrate cycle, acetyl-CoA => oxoglutarate (M00620)

Related pathways
- Carbon fixation by Calvin cycle
